Pathway: Monobactam biosynthesis - Thermocaproicibacter melissae
KEGG pathway tmel00261
Organism: Thermocaproicibacter melissae (Prokaryotes > Bacteria > Clostridia > Thermocaproicibacter)
Projected from a reference pathway through KEGG orthologs, so not all of it need apply to this organism.
Class: Metabolism > Biosynthesis of other secondary metabolites

## Reactions
- L-Aspartate => 4-Phospho-L-aspartate. ATP + L-Aspartate <=> ADP + 4-Phospho-L-aspartate (R00480, EC 2.7.2.4). Catalysed by aspartate kinase: NOG13_08495.
- Pyruvate + L-Aspartate 4-semialdehyde => (2S,4S)-4-Hydroxy-2,3,4,5-tetrahydrodipicolinate. L-Aspartate 4-semialdehyde + Pyruvate <=> (2S,4S)-4-Hydroxy-2,3,4,5-tetrahydrodipicolinate + H2O (R10147, EC 4.3.3.7). Catalysed by 4-hydroxy-tetrahydrodipicolinate synthase: NOG13_01960, dapA (NOG13_03655).
- (2S,4S)-4-Hydroxy-2,3,4,5-tetrahydrodipicolinate => 2,3,4,5-Tetrahydrodipicolinate. 2,3,4,5-Tetrahydrodipicolinate + NAD+ + H2O <=> (2S,4S)-4-Hydroxy-2,3,4,5-tetrahydrodipicolinate + NADH + H+ (R04198, EC 1.17.1.8). Catalysed by 4-hydroxy-tetrahydrodipicolinate reductase: dapB (NOG13_03660).
- (2S,4S)-4-Hydroxy-2,3,4,5-tetrahydrodipicolinate => 2,3,4,5-Tetrahydrodipicolinate. 2,3,4,5-Tetrahydrodipicolinate + NADP+ + H2O <=> (2S,4S)-4-Hydroxy-2,3,4,5-tetrahydrodipicolinate + NADPH + H+ (R04199, EC 1.17.1.8). Catalysed by 4-hydroxy-tetrahydrodipicolinate reductase: dapB.

## Other genes on the map
- asd (NOG13_03650): aspartate-semialdehyde dehydrogenase [K00133; EC 1.2.1.11]
